Type V secretion system in Desulfurivibrio alkaliphilus AHT 2

Genome GCF_000092205.1 (Thermodesulfobacteriota); 1 of 4 orthologous groups present.

- TamB, Autotransporter translocation and assembly protein TamB (COG2911): DAAHT2_RS10855 (WP_013164325.1, 1396 aa)
Not found in this genome: FhaC (COG2831), Hia (COG5295), EstA (COG5571)
